A KEGG organism pathway
Organism: Nautilia profundicola (Prokaryotes > Bacteria > Campylobacterota > Nautilia)
Derived from the reference map by orthology, which does not show that the pathway is active here.

[Genes]
* NAMH_1622: preprotein translocase, SecY subunit [K03076]
* secE (NAMH_0174): preprotein translocase, SecE subunit [K03073]
* NAMH_0070: protein-export membrane protein SecG [K03075]
* secD (NAMH_1480): protein-export membrane protein SecD [K03072]
* secF (NAMH_1481): protein-export membrane protein SecF [K03074]
* yajC (NAMH_1479): preprotein translocase, YajC subunit [K03210]
* NAMH_0842: inner membrane protein OxaA [K03217]
* ffh (NAMH_1514): signal recognition particle protein [K03106; EC 3.6.5.4]
* ftsY (NAMH_1533): signal recognition particle-docking protein FtsY [K03110]
* NAMH_1112: component of Sec-independent protein secretion pathway TatA [K03116]
* tatB (NAMH_1764): twin arginine-targeting protein translocase TatB [K03117]
* tatC (NAMH_1113): twin arginine-targeting protein translocase TatC [K03118]
* lepB (NAMH_0758): signal peptidase I [K03100; EC 3.4.21.89]
* lspA (NAMH_1392): signal peptidase II [K03101; EC 3.4.23.36]

This pathway is Protein export - Nautilia profundicola.
KEGG pathway nam03060
Class: Genetic Information Processing > Folding, sorting and degradation
